Pantothenate/CoA biosynthesis in Pseudactinotalea HY158

Genome GCF_009660225.1 (Actinomycetota); 8 of 13 orthologous groups present.

- PanB, Ketopantoate hydroxymethyltransferase (COG0413; EC 2.1.2.11): GCE65_RS08205 (WP_152819009.1, 283 aa)
- PanE, Ketopantoate reductase (COG1893; EC 1.1.1.169): GCE65_RS08020 (WP_153878015.1, 315 aa)
- PanD, Aspartate 1-decarboxylase (COG0853; EC 4.1.1.11): GCE65_RS02000 (WP_152817211.1, 159 aa)
- PanC, Pantothenate synthetase (pantoate--beta-alanine ligase, AMP-forming) (COG0414; EC 6.3.2.1): GCE65_RS16450 (WP_228760175.1, 295 aa)
- CoaA, Pantothenate kinase (COG1072; EC 2.7.1.33): GCE65_RS11770 (WP_228759926.1, 223 aa), GCE65_RS13520 (WP_153878760.1, 317 aa)
- CoaBC, Phosphopantothenoylcysteine synthetase (COG0452; EC 4.1.1.36;EC 6.3.2.5): GCE65_RS07505 (WP_153877947.1, 413 aa)
- CoaD, Phosphopantetheine adenylyltransferase (COG0669; EC 2.7.7.3): GCE65_RS05430 (WP_153877666.1, 165 aa)
- CoaE, Dephospho-CoA kinase (COG0237; EC 2.7.1.24): GCE65_RS06545 (WP_153877817.1, 219 aa)
Not found in this genome: GadA (COG0076), aPPS (COG1701), PanK (COG5146), PoK (COG1829), CAB4 (COG1019)
